Carbohydrate-active enzymes of one genome, by CAZy family (locus or protein name [GenBank protein]).
Glycoside Hydrolases (GH) in 34 proteins; GlycosylTransferases (GT) in 33 proteins; Polysaccharide Lyases (PL) in 2 proteins; Carbohydrate Esterases (CE) in 3 proteins; Auxiliary Activitys (AA) in 2 proteins; Carbohydrate-Binding Modules (CBM) in 9 proteins

GH1
  LNQ37_006705 [UZY16324.1]
  LNQ37_009620 [UZY13758.1]
GH2
  LNQ37_004630 [UZY15945.1]
  LNQ37_010470 [UZY13910.1]
GH3
  LNQ37_006590 (NagZ) [UZY16303.1]
GH4
  LNQ37_000790 [UZY15271.1]
GH8
  LNQ37_000355 (BcsZ) [UZY15186.1]
GH13
  LNQ37_015135 (TreC) [UZY14735.1]
GH18
  LNQ37_009700 [UZY13774.1]
GH19
  LNQ37_010990 [UZY14002.1]
GH20
  LNQ37_004905 [UZY15991.1]
GH23
  LNQ37_002340 (SltY) [UZY15540.1]
  LNQ37_017825 [UZY16839.1]
  LNQ37_008850 [UZY13613.1]
  LNQ37_012525 (MltF) [UZY14275.1]
  LNQ37_012765 [UZY14316.1]
  LNQ37_010885 [UZY13981.1]
  LNQ37_014275 (MltC) [UZY14581.1]
GH23+CBM50+CBM50
  LNQ37_003670 (MltD) [UZY15772.1]
GH24
  LNQ37_007535 [UZY16468.1]
GH73
  LNQ37_010230 (FlgJ) [UZY13864.1]
GH77
  LNQ37_000570 (MalQ) [UZY15228.1]
GH102
  LNQ37_013740 (MltA) [UZY14481.1]
GH103
  LNQ37_011730 (MltB) [UZY14139.1]
GH105
  LNQ37_002125 [UZY15508.1]
GH108
  LNQ37_009265 [UZY13690.1]
GH154
  LNQ37_002140 [UZY15511.1]
GH186
  LNQ37_006410 [UZY16267.1]
GHnc
  LNQ37_017920 (fragment) [UZY16858.1]
  LNQ37_003225 [UZY15699.1]
  LNQ37_006545 (MltG) [UZY16294.1]
GT2
  LNQ37_004610 [UZY15942.1]
  LNQ37_000875 [UZY15285.1]
  LNQ37_000345 (BcsA) [UZY15185.1]
  LNQ37_006415 (MdoH) [UZY16268.1]
  LNQ37_008725 (ArnC) [UZY13591.1]
  LNQ37_011250 [UZY14048.1]
  LNQ37_016870 [UZY15035.1]
GT4
  LNQ37_003150 [UZY15687.1]
  LNQ37_004355 [UZY15895.1]
GT5
  LNQ37_000530 (GlgA) [UZY15220.1]
GT9
  LNQ37_002160 (RfaQ) [UZY15515.1]
  LNQ37_000870 [UZY15284.1]
  LNQ37_016855 (RfaF) [UZY15032.1]
  LNQ37_016860 (RfaC) [UZY15033.1]
GT19
  LNQ37_013580 (LpxB) [UZY14450.1]
GT26
  LNQ37_016340 (RffM) [UZY14942.1]
GT28
  LNQ37_002710 (MurG) [UZY15609.1]
GT30
  LNQ37_016865 (WaaA) [UZY15034.1]
GT32
  LNQ37_015510 [UZY14804.1]
GT35
  LNQ37_000565 (MalP) [UZY15227.1]
  LNQ37_000535 (GlgP) [UZY15221.1]
  LNQ37_004580 [UZY15936.1]
GT51
  LNQ37_002955 (MrcB) [UZY15654.1]
  LNQ37_000680 (MrcA) [UZY15250.1]
  LNQ37_012360 (PbpC) [UZY14243.1]
  LNQ37_014955 (MtgA) [UZY14700.1]
GT56
  LNQ37_016350 [UZY14944.1]
GT83
  LNQ37_008710 (ArnT) [UZY13588.1]
GT119
  LNQ37_002705 (FtsW) [UZY15608.1]
  LNQ37_004735 (MrdB) [UZY15964.1]
GT120
  LNQ37_016345 (WzyE) [UZY14943.1]
GT121
  LNQ37_002165 [UZY15516.1]
  LNQ37_010315 [UZY13881.1]
PL8
  LNQ37_002050 [UZY15493.1]
  LNQ37_002065 [UZY15496.1]
CE9
  LNQ37_004875 (NagA) [UZY15986.1]
  LNQ37_002110 (NagA) [UZY15505.1]
CE11
  LNQ37_002740 (LpxC) [UZY15615.1]
AA10
  LNQ37_001270 [UZY15357.1]
AA10+CBM5
  LNQ37_003375 (GbpA) [UZY15729.1]
CBM5+CBM5
  LNQ37_016440 [UZY14961.1]
CBM34+GH13
  LNQ37_003905 (MalZ) [UZY15814.1]
CBM48+GH13
  LNQ37_000515 (GlgB) [UZY15217.1]
  LNQ37_000520 (GlgX) [UZY15218.1]
CBM50
  LNQ37_003125 (NlpD) [UZY15684.1]
  LNQ37_007275 (MepM) [UZY16422.1]
CBM50+CBM50
  LNQ37_001385 (AmiB) [UZY16628.1]

Together, these records describe Yersinia ruckeri NVI-9681.